UMP biosynthesis via de novo pathway in Butyrivibrio proteoclasticus B316

Class: Pyrimidine metabolism. Proteins placed by automatic annotation (unreviewed entries).

Sub-pathway: (S)-dihydroorotate from bicarbonate
Step 1 of 3: carbamoyl-phosphate synthase (glutamine-hydrolyzing) (EC 6.3.5.5); glutaminase (EC 3.5.1.2). Genes: carA (bpr_I0835, E0S1A2)
  hydrogencarbonate + L-glutamine + 2 ATP + H2O = carbamoyl phosphate + L-glutamate + 2 ADP + phosphate + 2 H(+) [RHEA:18633]
  L-glutamine + H2O = L-glutamate + NH4(+) [RHEA:15889]
Step 1 of 3: carbamoyl-phosphate synthase (glutamine-hydrolyzing) (EC 6.3.5.5); carbamoyl-phosphate synthase (ammonia) (EC 6.3.4.16). Genes: carB2 (bpr_I1679, E0RXI9), carB1 (bpr_I0836, E0S1A3)
  hydrogencarbonate + L-glutamine + 2 ATP + H2O = carbamoyl phosphate + L-glutamate + 2 ADP + phosphate + 2 H(+) [RHEA:18633]
  hydrogencarbonate + NH4(+) + 2 ATP = carbamoyl phosphate + 2 ADP + phosphate + 2 H(+) [RHEA:18029]
Step 2 of 3: aspartate carbamoyltransferase (EC 2.1.3.2). Genes: pyrB (bpr_I1732, E0RXP2)
  carbamoyl phosphate + L-aspartate = N-carbamoyl-L-aspartate + phosphate + H(+) [RHEA:20013]
Step 3 of 3: dihydroorotase (EC 3.5.2.3). Genes: pyrC (bpr_I2790, E0RZV5)
  (S)-dihydroorotate + H2O = N-carbamoyl-L-aspartate + H(+) [RHEA:24296]

Sub-pathway: orotate from (S)-dihydroorotate (NAD(+) route)
Step 1 of 1: dihydroorotate dehydrogenase (NAD(+)) (EC 1.3.1.14). Genes: pyrD (bpr_I2788, E0RZV3)
  (S)-dihydroorotate + NAD(+) = orotate + NADH + H(+) [RHEA:13513]
  (S)-dihydroorotate + A = orotate + AH2 [RHEA:18073]

Sub-pathway: UMP from orotate
Step 1 of 2: orotate phosphoribosyltransferase (EC 2.4.2.10). Genes: pyrE1 (bpr_I0863, E0S1D0)
  orotidine 5'-phosphate + diphosphate = orotate + 5-phospho-alpha-D-ribose 1-diphosphate [RHEA:10380]
Step 2 of 2: orotidine-5'-phosphate decarboxylase (EC 4.1.1.23). Genes: pyrF (bpr_I0856, E0S1C3)
  orotidine 5'-phosphate + H(+) = UMP + CO2 [RHEA:11596]

Not placed at a step:
Other members. Genes: pyrK (bpr_I2789, E0RZV4)
